ecModel_batch_curated (Yeast-Species-GEMs, ec_Kluyveromyces_lactis_GEM): Purine metabolism
Organism: Kluyveromyces lactis
107 reactions and 51 genes.

- adenosine + ATP → ADP + AMP + H+ in the cytoplasm. adenosine kinase (EC 2.7.1.20), encoded by ADO1 [Q6CR92_KLULA].
- AMP + H+ + H2O → ammonium + IMP in the cytoplasm. adenosine monophosphate deaminase (EC 3.5.4.6), encoded by KLLA0_D06171g [Q6CRV2_KLULA].
- H2O + IMP → phosphoribosyl-formamido-carboxamide in the cytoplasm. inosine monophosphate cyclohydrolase (reversible) (EC 2.1.2.3, 3.5.4.10), encoded by ADE16 [YLR028C] or ADE17 [Q6CJL6_KLULA].
- phosphoribosyl-formamido-carboxamide → H2O + IMP in the cytoplasm. inosine monophosphate cyclohydrolase (EC 2.1.2.3, 3.5.4.10), encoded by ADE16 [YLR028C] or ADE17 [Q6CJL6_KLULA].
- H2O + IMP + 7.391e-07 prot_Q6CY84 → inosine + phosphate in the cytoplasm. 5'-nucleotidase (IMP) (No1), encoded by ISN1 [ISN1_KLULA].
- inosine + phosphate + 2.3343e-06 prot_Q6CSZ6 → alpha-D-ribose 1-phosphate(2-) + hypoxanthine in the cytoplasm. inosine phosphorylase (No1), encoded by PNP1 [Q6CSZ6_KLULA].
- alpha-D-ribose 1-phosphate(2-) → ribose-5-phosphate in the cytoplasm. phosphopentomutase (EC 5.4.2.2, 5.4.2.7), encoded by KLLA0_B12694g [Q6CVE3_KLULA] or PGM2 [YMR105C] or PRM15 [Q6CSF0_KLULA].
- ATP + ribose-5-phosphate → AMP + H+ + PRPP in the cytoplasm. phosphoribosylpyrophosphate synthetase (EC 2.7.6.1), encoded by (PRS1 [Q6CWN3_KLULA] and PRS2 [YER099C]) or (PRS1 [Q6CWN3_KLULA] and PRS3 [Q6CIL4_KLULA]) or (PRS1 [Q6CWN3_KLULA] and KLLA0_E20373g [Q6CMG7_KLULA]) or (PRS2 [YER099C] and PRS5 [Q6CUL8_KLULA]) or (KLLA0_E20373g [Q6CMG7_KLULA] and PRS5 [Q6CUL8_KLULA]).
- guanine + PRPP → diphosphate + GMP in the cytoplasm. guanine phosphoribosyltransferase (EC 2.4.2.8), encoded by HPT1 [Q6CU95_KLULA].
- ATP + GMP → ADP + GDP in the cytoplasm. guanylate kinase (EC 2.7.4.8), encoded by GUK1 [Q6CWT3_KLULA].
- dATP + GMP → dADP + GDP in the cytoplasm. guanylate kinase (GMP:dATP) (EC 2.7.4.8), encoded by GUK1 [Q6CWT3_KLULA].
- dADP + GDP → dATP + GMP in the cytoplasm. guanylate kinase (GMP:dATP) (reversible) (EC 2.7.4.8), encoded by GUK1 [Q6CWT3_KLULA].
- ATP + dADP + 1.0522e-06 prot_Q6CS60 → ADP + dATP in the cytoplasm. nucleoside diphosphate kinase (No1), encoded by YNK1 [Q6CS60_KLULA].
- hypoxanthine + PRPP → diphosphate + IMP in the cytoplasm. hypoxanthine phosphoribosyltransferase (Hypoxanthine) (EC 2.4.2.8), encoded by HPT1 [Q6CU95_KLULA].
- GTP + IMP + L-aspartate + 5.0505e-05 prot_Q6CQ65 → adenylo-succinate + GDP + 2 H+ + phosphate in the cytoplasm. adenylosuccinate synthase (No1), encoded by ADE12 [PURA_KLULA].
- adenylo-succinate + 3.7037e-05 prot_Q6CVC0 → AMP + fumarate in the cytoplasm. adenylosuccinate lyase (No1), encoded by ADE13 [Q6CVC0_KLULA].
- AMP + fumarate + 9.5785e-05 prot_Q6CVC0 → adenylo-succinate in the cytoplasm. adenylosuccinate lyase (reversible) (No1), encoded by ADE13 [Q6CVC0_KLULA].
- H2O + IMP + NAD + 0.00011292 prot_Q6CWA8 → H+ + NADH + xanthosine-5-phosphate in the cytoplasm. IMP dehydrogenase (No1), no gene assigned.
- ATP + H2O + L-glutamine + xanthosine-5-phosphate + 0.00064599 prot_Q6CU71 → AMP + diphosphate + GMP + 2 H+ + L-glutamate in the cytoplasm. GMP synthase (No1), encoded by GUA1 [GUAA_KLULA].
- adenine + PRPP + 9.9206e-05 prot_Q6CWV0 → AMP + diphosphate in the cytoplasm. adenine phosphoribosyltransferase (No1), encoded by APT1 [APT_KLULA].
- H2O + L-glutamine + PRPP + 9.7982e-05 prot_Q6CX97 → 5-phosphoribosylamine + diphosphate + L-glutamate in the cytoplasm. phosphoribosylpyrophosphate amidotransferase (No1), encoded by ADE4 [Q6CX97_KLULA].
- 5-phosphoribosylamine + ATP + L-glycine → 5-phospho-ribosyl-glycineamide + ADP + H+ + phosphate in the cytoplasm. phosphoribosylglycinamidine synthetase (EC 6.3.3.1, 6.3.4.13), encoded by ADE5,7 [Q6CYE8_KLULA].
- 10-formyl-THF + 5-phospho-ribosyl-glycineamide → 5'-phosphoribosyl-N-formylglycineamide + H+ + THF in the cytoplasm. glycinamide ribotide transformylase (EC 2.1.2.2), encoded by ADE8 [Q6CY91_KLULA].
- 5'-phosphoribosyl-N-formylglycineamide + ATP + H2O + L-glutamine → 5'-phosphoribosyl-N-formylglycineamidine + ADP + H+ + L-glutamate + phosphate in the cytoplasm. 5'-phosphoribosylformyl glycinamidine synthetase (EC 6.3.5.3), encoded by ADE6 [Q6CW00_KLULA].
- 5'-phosphoribosyl-N-formylglycineamidine + ATP → 5'-phosphoribosyl-5-aminoimidazole + ADP + 2 H+ + phosphate in the cytoplasm. phopshoribosylaminoimidazole synthetase (EC 6.3.3.1, 6.3.4.13), encoded by ADE5,7 [Q6CYE8_KLULA].
- 5'-phosphoribosyl-5-aminoimidazole + ATP + carbon dioxide + H2O + 6.9444e-06 prot_F2Z607 → ADP + H+ + phosphate + phosphoribosyl-carboxy-aminoimidazole in the cytoplasm. phosphoribosylaminoimidazole-carboxylase (No1), encoded by ADE2 [F2Z607_KLULA].
- ATP + L-aspartate + phosphoribosyl-carboxy-aminoimidazole → 5'-phosphoribosyl-4-(N-succinocarboxamide)-5-aminoimidazole + ADP + H+ + phosphate in the cytoplasm. phosphoribosyl amino imidazolesuccinocarbozamide synthetase (EC 6.3.2.6), encoded by ADE1 [Q6CUK3_KLULA].
- 5'-phosphoribosyl-4-(N-succinocarboxamide)-5-aminoimidazole + 3.7037e-05 prot_Q6CVC0 → AICAR + fumarate in the cytoplasm. adenylosuccinate lyase (AICAR) (No1), encoded by ADE13 [Q6CVC0_KLULA].
- 10-formyl-THF + AICAR → phosphoribosyl-formamido-carboxamide + THF in the cytoplasm. phosphoribosylaminoimidazolecarboxamide formyltransferase (EC 2.1.2.3, 3.5.4.10), encoded by ADE16 [YLR028C] or ADE17 [Q6CJL6_KLULA].
- phosphoribosyl-formamido-carboxamide + THF → 10-formyl-THF + AICAR in the cytoplasm. phosphoribosylaminoimidazolecarboxamide formyltransferase (reversible) (EC 2.1.2.3, 3.5.4.10), encoded by ADE16 [YLR028C] or ADE17 [Q6CJL6_KLULA].
- ribose-5-phosphate → alpha-D-ribose 1-phosphate(2-) in the cytoplasm. phosphopentomutase (reversible) (EC 5.4.2.2, 5.4.2.7), encoded by KLLA0_B12694g [Q6CVE3_KLULA] or PGM2 [YMR105C] or PRM15 [Q6CSF0_KLULA].
- alpha-D-ribose 1-phosphate(2-) + guanine + 1.7581e-06 prot_Q6CSZ6 → guanosine + phosphate in the cytoplasm. guanosine phosphorylase (reversible) (No1), encoded by PNP1 [Q6CSZ6_KLULA].
- guanosine + phosphate + 4.7081e-06 prot_Q6CSZ6 → alpha-D-ribose 1-phosphate(2-) + guanine in the cytoplasm. guanosine phosphorylase (No1), encoded by PNP1 [Q6CSZ6_KLULA].
- alpha-D-ribose 1-phosphate(2-) + hypoxanthine + 2.1872e-06 prot_Q6CSZ6 → inosine + phosphate in the cytoplasm. inosine phosphorylase (reversible) (No1), encoded by PNP1 [Q6CSZ6_KLULA].
- guanine + H+ + H2O → 9H-xanthine + ammonium in the cytoplasm. guanine deaminase (EC 3.5.4.3), encoded by GUD1 [YDL238C].
- ATP → 3',5'-cyclic AMP + diphosphate in the cytoplasm. adenylate cyclase (EC 4.6.1.1), encoded by CYR1 [Q6CJV3_KLULA].
- 3',5'-cyclic AMP + H2O → pmet_r_0033 in the cytoplasm. 3',5'-cyclic-nucleotide phosphodiesterase (arm), encoded by PDE1 [Q6CR64_KLULA] or PDE2 [Q6CY30_KLULA].
- pmet_r_0033 + 1.3228e-05 prot_Q6CR64 → AMP + H+ in the cytoplasm. 3',5'-cyclic-nucleotide phosphodiesterase (No1), encoded by PDE1 [Q6CR64_KLULA].
- pmet_r_0033 + 1.3228e-05 prot_Q6CY30 → AMP + H+ in the cytoplasm. 3',5'-cyclic-nucleotide phosphodiesterase (No2), encoded by PDE2 [Q6CY30_KLULA].
- ADP + GTP + H+ → P1-(5'-adenosyl),P4-(5'-guanosyl) tetraphosphate + phosphate in the cytoplasm. ATP adenylyltransferase (EC 2.7.7.5, 2.7.7.53), encoded by APA1 [YCL050C].
- GDP + GTP + H+ → P(1),P(4)-bis(5'-guanosyl) tetraphosphate + phosphate in the cytoplasm. ATP adenylyltransferase (EC 2.7.7.5, 2.7.7.53), encoded by APA1 [YCL050C].
- ATP [cytoplasm] + H2O [cytoplasm] → ADP [cytoplasm] + H+ [extracellular] + phosphate [cytoplasm]. ATPase, cytosolic (EC 3.6.1.5, 3.6.3.6), encoded by YND1 [F2Z664_KLULA].
- ADP + H2O → AMP + H+ + phosphate in the cytoplasm. nucleoside diphosphatase (EC 3.6.1.5), encoded by YND1 [F2Z664_KLULA].
- GDP + H2O → GMP + H+ + phosphate in the cytoplasm. nucleoside diphosphatase (EC 3.6.1.5), encoded by YND1 [F2Z664_KLULA].
- H2O + UDP → H+ + phosphate + UMP in the cytoplasm. nucleoside diphosphatase (EC 3.6.1.5), encoded by YND1 [F2Z664_KLULA].
- GTP + H2O → GDP + H+ + phosphate in the cytoplasm. nucleoside triphosphatase (EC 3.6.1.5), encoded by FUN12 [Q6CIX3_KLULA] or DNM1 [Q6CK79_KLULA] or YND1 [F2Z664_KLULA].
- ADP + H+ + sulphate → 5'-adenylyl sulfate + phosphate in the cytoplasm. sulfate adenylyltransferase (ADP) (EC 2.7.7.5, 2.7.7.53), encoded by APA1 [YCL050C].
- 5'-adenylyl sulfate + ATP + 6.3131e-05 prot_Q6CVB5 → 3'-phospho-5'-adenylyl sulfate + ADP + H+ in the cytoplasm. adenylyl-sulfate kinase (No1), encoded by MET14 [Q6CVB5_KLULA].
- 3',5'-cyclic dAMP + H2O + 1.3228e-05 prot_Q6CY30 → dAMP + H+ in the cytoplasm. 3',5'-cyclic-nucleotide phosphodiesterase (No1), encoded by PDE2 [Q6CY30_KLULA].
- 3',5'-cyclic IMP + H2O + 1.3228e-05 prot_Q6CY30 → H+ + IMP in the cytoplasm. 3',5'-cyclic-nucleotide phosphodiesterase (No1), encoded by PDE2 [Q6CY30_KLULA].
- 3',5'-cyclic GMP + H2O + 1.3228e-05 prot_Q6CY30 → GMP + H+ in the cytoplasm. 3',5'-cyclic-nucleotide phosphodiesterase (No1), encoded by PDE2 [Q6CY30_KLULA].
- 3',5'-cyclic CMP + H2O + 1.3228e-05 prot_Q6CY30 → CMP + H+ in the cytoplasm. 3',5'-cyclic-nucleotide phosphodiesterase (No1), encoded by PDE2 [Q6CY30_KLULA].
- adenine + H+ + H2O + 5.0505e-05 prot_Q6CM42 → ammonium + hypoxanthine in the cytoplasm. adenine deaminase (No1), encoded by AAH1 [ADE_KLULA].
- adenosine + H+ + H2O + 5.0505e-05 prot_Q6CM42 → ammonium + inosine in the cytoplasm. adenosine deaminase (No1), encoded by AAH1 [ADE_KLULA].
- AMP + ATP → pmet_r_0148 in the cytoplasm. adenylate kinase (arm), encoded by FAP7 [Q6CR25_KLULA] or ADK1 [KAD2_KLULA].
- pmet_r_0148 + 5.5556e-06 prot_Q6CR25 → 2 ADP in the cytoplasm. adenylate kinase (No1), encoded by FAP7 [Q6CR25_KLULA].
- pmet_r_0148 + 5.5556e-06 prot_Q6CK57 → 2 ADP in the cytoplasm. adenylate kinase (No2), encoded by ADK1 [KAD2_KLULA].
- ADP + ATP + H+ + 2.8935e-06 prot_P49348 → P(1),P(4)-bis(5'-adenosyl) tetraphosphate + phosphate in the cytoplasm. ATP adenylyltransferase (No1), encoded by APA2 [APA2_KLULA].
- 2'-deoxyadenosine + H+ + H2O + 5.0505e-05 prot_Q6CM42 → 2'-deoxyinosine + ammonium in the cytoplasm. deoxyadenosine deaminase (No1), encoded by AAH1 [ADE_KLULA].
- ATP + dTDP + 2.0886e-05 prot_Q6CS60 → ADP + dTTP in the cytoplasm. nucleoside diphosphate kinase (No1), encoded by YNK1 [Q6CS60_KLULA].
- ATP + GDP + 1.0522e-06 prot_Q6CS60 → ADP + GTP in the cytoplasm. nucleoside diphosphate kinase (No1), encoded by YNK1 [Q6CS60_KLULA].
- ATP + UDP + 1.0522e-06 prot_Q6CS60 → ADP + UTP in the cytoplasm. nucleoside-diphosphate kinase (ATP:UDP) (No1), encoded by YNK1 [Q6CS60_KLULA].
- H2O + UTP → H+ + phosphate + UDP in the cytoplasm. nucleoside triphosphatase (EC 3.6.1.5), encoded by YND1 [F2Z664_KLULA].
- nicotinamide ribose + phosphate + 4.9603e-06 prot_Q6CJV5 + 4.9603e-06 prot_Q6CSZ6 + 4.9603e-06 prot_Q6CU92 → alpha-D-ribose 1-phosphate(2-) + H+ + nicotinamide in the cytoplasm. purine-nucleoside phosphorylase (No1), encoded by URH1 [Q6CU92_KLULA] and MEU1 [Q6CJV5_KLULA] and PNP1 [Q6CSZ6_KLULA].
- ADP + H+ + phosphoenolpyruvate + 1.1973e-06 prot_Q875M9 → ATP + pyruvate in the cytoplasm. pyruvate kinase (No1), encoded by PYK2 [KPYK_KLULA].
- ADP + TRX1 → pmet_r_0974 in the cytoplasm. ribonucleotide reductase (arm), encoded by RNR1 [Q6CU38_KLULA] or RNR3 [YIL066C] or RNR2 [Q6CJY2_KLULA].
- pmet_r_0974 + 0.00095785 prot_Q6CU38 → dADP + H2O + TRX1 disulphide in the cytoplasm. ribonucleotide reductase (No1), encoded by RNR1 [Q6CU38_KLULA].
- pmet_r_0974 + 0.00095785 prot_Q6CJY2 → dADP + H2O + TRX1 disulphide in the cytoplasm. ribonucleotide reductase (No2), encoded by RNR2 [Q6CJY2_KLULA].
- ADP + TRX1 → pmet_r_0975 in the nucleus. ribonucleotide reductase (arm), encoded by RNR1 [Q6CU38_KLULA] or RNR3 [YIL066C] or RNR2 [Q6CJY2_KLULA].
- 0.00095785 prot_Q6CU38 [cytoplasm] + pmet_r_0975 [nucleus] → dADP [nucleus] + H2O [nucleus] + TRX1 disulphide [nucleus]. ribonucleotide reductase (No1), encoded by RNR1 [Q6CU38_KLULA].
- 0.00095785 prot_Q6CJY2 [cytoplasm] + pmet_r_0975 [nucleus] → dADP [nucleus] + H2O [nucleus] + TRX1 disulphide [nucleus]. ribonucleotide reductase (No2), encoded by RNR2 [Q6CJY2_KLULA].
- CDP + TRX1 → pmet_r_0977 in the nucleus. ribonucleotide reductase (arm), encoded by RNR1 [Q6CU38_KLULA] or RNR3 [YIL066C] or RNR2 [Q6CJY2_KLULA].
- 0.00095785 prot_Q6CU38 [cytoplasm] + pmet_r_0977 [nucleus] → dCDP [nucleus] + H2O [nucleus] + TRX1 disulphide [nucleus]. ribonucleotide reductase (No1), encoded by RNR1 [Q6CU38_KLULA].
- 0.00095785 prot_Q6CJY2 [cytoplasm] + pmet_r_0977 [nucleus] → dCDP [nucleus] + H2O [nucleus] + TRX1 disulphide [nucleus]. ribonucleotide reductase (No2), encoded by RNR2 [Q6CJY2_KLULA].
- GDP + TRX1 → pmet_r_0978 in the cytoplasm. ribonucleotide reductase (arm), encoded by RNR1 [Q6CU38_KLULA] or RNR3 [YIL066C] or RNR2 [Q6CJY2_KLULA].
- 0.00095785 prot_Q6CU38 + pmet_r_0978 → dGDP + H2O + TRX1 disulphide in the cytoplasm. ribonucleotide reductase (No1), encoded by RNR1 [Q6CU38_KLULA].
- ADP + dGDP → ATP + dGMP in the cytoplasm. deoxyguanylate kinase (dGMP:ATP) (reversible) (EC 2.7.4.8), encoded by GUK1 [Q6CWT3_KLULA].
- ATP + dGMP → ADP + dGDP in the cytoplasm. deoxyguanylate kinase (dGMP:ATP) (EC 2.7.4.8), encoded by GUK1 [Q6CWT3_KLULA].
- ATP + dGDP + 1.0522e-06 prot_Q6CS60 → ADP + dGTP in the cytoplasm. nucleoside diphosphate kinase (No1), encoded by YNK1 [Q6CS60_KLULA].
- 0.00095785 prot_Q6CJY2 + pmet_r_0978 → dGDP + H2O + TRX1 disulphide in the cytoplasm. ribonucleotide reductase (No2), encoded by RNR2 [Q6CJY2_KLULA].
- GDP + TRX1 → pmet_r_0979 in the nucleus. ribonucleotide reductase (arm), encoded by RNR1 [Q6CU38_KLULA] or RNR3 [YIL066C] or RNR2 [Q6CJY2_KLULA].
- 0.00095785 prot_Q6CU38 [cytoplasm] + pmet_r_0979 [nucleus] → dGDP [nucleus] + H2O [nucleus] + TRX1 disulphide [nucleus]. ribonucleotide reductase (No1), encoded by RNR1 [Q6CU38_KLULA].
- 0.00095785 prot_Q6CJY2 [cytoplasm] + pmet_r_0979 [nucleus] → dGDP [nucleus] + H2O [nucleus] + TRX1 disulphide [nucleus]. ribonucleotide reductase (No2), encoded by RNR2 [Q6CJY2_KLULA].
- ATP + H+ + sulphate + 1.1384e-05 prot_Q6CNU6 → 5'-adenylyl sulfate + diphosphate in the cytoplasm. sulfate adenylyltransferase (No1), encoded by MET3 [MET3_KLULA].
- allantoate + H2O → urea + ureidoglycolic acid in the cytoplasm. allantoate amidinohydrolase (EC 3.5.3.4), encoded by DAL2 [Q6CWG0_KLULA].
- urea + ureidoglycolic acid → allantoate + H2O in the cytoplasm. allantoate amidinohydrolase (reversible) (EC 3.5.3.4), encoded by DAL2 [Q6CWG0_KLULA].
- allantoate + H+ → allantoin + H2O in the cytoplasm. allantoinase, reaction (reversible) (EC 3.5.2.5), encoded by DAL1 [Q6CUK0_KLULA].
- allantoin + H2O → allantoate + H+ in the cytoplasm. allantoinase, reaction (EC 3.5.2.5), encoded by DAL1 [Q6CUK0_KLULA].
- 2 H+ + H2O + ureidoglycolic acid → 2 ammonium + carbon dioxide + glyoxylate in the cytoplasm. ureidoglycolate hydrolase (EC 4.3.2.3), encoded by DAL3 [Q6CLX4_KLULA] or KLLA0_D03520g [Q6CS66_KLULA].
- CDP + H2O → CMP + H+ + phosphate in the cytoplasm. nucleoside diphosphatase (EC 3.6.1.5), encoded by YND1 [F2Z664_KLULA].
- H2O + IDP → H+ + IMP + phosphate in the cytoplasm. nucleoside diphosphatase (EC 3.6.1.5), encoded by YND1 [F2Z664_KLULA].
- CTP + H2O → CDP + H+ + phosphate in the cytoplasm. nucleoside triphosphatase (EC 3.6.1.5), encoded by YND1 [F2Z664_KLULA].
- ATP + CDP + 1.0522e-06 prot_Q6CS60 → ADP + CTP in the cytoplasm. nucleoside diphosphate kinase (No1), encoded by YNK1 [Q6CS60_KLULA].
- CDP + TRX1 → pmet_r_0976 in the cytoplasm. ribonucleotide reductase (arm), encoded by RNR1 [Q6CU38_KLULA] or RNR3 [YIL066C] or RNR2 [Q6CJY2_KLULA].
- 0.00095785 prot_Q6CU38 + pmet_r_0976 → dCDP + H2O + TRX1 disulphide in the cytoplasm. ribonucleotide reductase (No1), encoded by RNR1 [Q6CU38_KLULA].
- ATP + dCDP + 1.0522e-06 prot_Q6CS60 → ADP + dCTP in the cytoplasm. nucleoside diphosphate kinase (No1), encoded by YNK1 [Q6CS60_KLULA].
- 0.00095785 prot_Q6CJY2 + pmet_r_0976 → dCDP + H2O + TRX1 disulphide in the cytoplasm. ribonucleotide reductase (No2), encoded by RNR2 [Q6CJY2_KLULA].
- H2O + ITP → H+ + IDP + phosphate in the cytoplasm. nucleoside triphosphatase (EC 3.6.1.5), encoded by YND1 [F2Z664_KLULA].
- ATP + IDP + 1.0522e-06 prot_Q6CS60 → ADP + ITP in the cytoplasm. nucleoside diphosphate kinase (No1), encoded by YNK1 [Q6CS60_KLULA].
- D-glucose 6-phosphate → D-glucose 1-phosphate in the cytoplasm. phosphoglucomutase (EC 5.4.2.2), encoded by PGM2 [YMR105C] or KLLA0_B12694g [Q6CVE3_KLULA].
- D-glucose 1-phosphate → D-glucose 6-phosphate in the cytoplasm. phosphoglucomutase (reversible) (EC 5.4.2.2), encoded by PGM2 [YMR105C] or KLLA0_B12694g [Q6CVE3_KLULA].
- ATP + dIDP + 1.0522e-06 prot_Q6CS60 → ADP + dITP in the cytoplasm. nucleoside diphosphate kinase (No1), encoded by YNK1 [Q6CS60_KLULA].
- ADP + dITP + 2.0886e-05 prot_Q6CS60 → ATP + dIDP in the cytoplasm. nucleoside diphosphate kinase (reversible) (No1), encoded by YNK1 [Q6CS60_KLULA].
- ATP + dUDP + 1.0522e-06 prot_Q6CS60 → ADP + dUTP in the cytoplasm. nucleoside diphosphate kinase (No1), encoded by YNK1 [Q6CS60_KLULA].
- ADP + dUTP + 2.0886e-05 prot_Q6CS60 → ATP + dUDP in the cytoplasm. nucleoside diphosphate kinase (reversible) (No1), encoded by YNK1 [Q6CS60_KLULA].
- guanosine [mitochondrion] + phosphate [mitochondrion] + 4.7081e-06 prot_Q6CSZ6 [cytoplasm] → alpha-D-ribose 1-phosphate(2-) [mitochondrion] + guanine [mitochondrion]. guanosine phosphorylase (No1), encoded by PNP1 [Q6CSZ6_KLULA].
- alpha-D-ribose 1-phosphate(2-) [mitochondrion] + guanine [mitochondrion] + 1.7581e-06 prot_Q6CSZ6 [cytoplasm] → guanosine [mitochondrion] + phosphate [mitochondrion]. guanosine phosphorylase (reversible) (No1), encoded by PNP1 [Q6CSZ6_KLULA].

Genes: ADE6, ADO1, KLLA0_D06171g, CYR1, DAL2, DAL1, APA1, YND1, GUK1, ADE8, GUD1, HPT1, ADE16, ADE17, FUN12, DNM1, ADE5,7, PGM2, KLLA0_B12694g, PRM15, ADE1, PRS1, PRS2, PRS3, KLLA0_E20373g, PRS5, DAL3, KLLA0_D03520g, PDE1, PDE2, ISN1, AAH1, APT1, FAP7, ADK1, ADE13, ADE12, MET14, APA2, GUA1, YNK1, ADE2, ADE4, URH1, MEU1, PNP1, PYK2, RNR1, RNR3, RNR2, MET3